EMBL GEMs Micromonospora krabiensis DSM 45344: Aromatic Compound degradation
Organism: Micromonospora krabiensis DSM 45344
5 reactions and 4 genes.
The model file names no subsystems; reactions are grouped by the subsystem or pathway that their identifiers have in BiGG, VMH, KEGG or MetaCyc, so a group may be only a fragment of its pathway.

reaction | equation | compartment | EC | gene rule | PMID
BZALDH: Benzyl alcohol dehydrogenase | Nicotinamide adenine dinucleotide + Benzyl alcohol <-> H+ + Nicotinamide adenine dinucleotide - reduced + Benzaldehyde | cytosol | 1.1.1.90 | WP_091587701.1 or WP_091594842.1 | -
BZDH: Benzaldehyde dehydrogenase | H2O + Nicotinamide adenine dinucleotide + Benzaldehyde -> 2 H+ + Nicotinamide adenine dinucleotide - reduced + Benzoate | cytosol | 1.2.1.29 | WP_091591969.1 | -
SUCBZT1: Succinyl:benzoate CoA transferase | 4 H+ + Succinyl-CoA + Benzoate <-> Succinate + Benzoyl-CoA | cytosol | - | WP_091590716.1 | -
SUCBZT2: Succinyl:4-hydroxybenzoate CoA transferase | 4-Hydroxybenzoate + Succinyl-CoA <-> Succinate + 4 hydroxybenoyl CoA | cytosol | - | WP_091590716.1 | -
VNDH_2: VNDH 2 | H2O + Nicotinamide adenine dinucleotide + 4-Hydroxybenzaldehyde -> 4-Hydroxybenzoate + 2 H+ + Nicotinamide adenine dinucleotide - reduced | cytosol | 1.2.1.64 | WP_091591969.1 | -